Organism: Strigomonas culicis. Proteins placed by automatic annotation (unreviewed entries).

Sub-pathway: CTP from UDP
Step 2 of 2: CTP synthase (glutamine hydrolyzing) (EC 6.3.4.2). Genes: STCU_09884 (S9TK56), STCU_08662 (S9TV40), STCU_08116 (S9VHY9), STCU_04390 (S9VRF9), STCU_04092 (S9VTB5), STCU_02806 (S9VUZ7), STCU_00077 (S9WMP1)
  UTP + L-glutamine + ATP + H2O = CTP + L-glutamate + ADP + phosphate + 2 H(+) [RHEA:26426]

Pathway: CTP biosynthesis via de novo pathway (pyrimidine metabolism) in Strigomonas culicis.
